Tetrahydrofolate interconversion in Trinickia terrae

Class: One-carbon metabolism. Proteins placed by automatic annotation (unreviewed entries).

Member: glycine hydroxymethyltransferase (EC 2.1.2.1). Genes: glyA (FAZ69_32245, A0A4U1HFX7), glyA (FAZ69_28550, A0A4U1HJC6), glyA (FAZ69_07075, A0A4U1IC04)
  (6R)-5,10-methylene-5,6,7,8-tetrahydrofolate + glycine + H2O = (6S)-5,6,7,8-tetrahydrofolate + L-serine [RHEA:15481]
Member: methylenetetrahydrofolate reductase (NADH) (EC 1.5.1.54); methylenetetrahydrofolate reductase [NAD(P)H] (EC 1.5.1.20). Genes: metF (FAZ69_31910, A0A4U1HI20)
  (6S)-5-methyl-5,6,7,8-tetrahydrofolate + NAD(+) = (6R)-5,10-methylene-5,6,7,8-tetrahydrofolate + NADH + H(+) [RHEA:19821]
Member: methenyltetrahydrofolate cyclohydrolase (EC 3.5.4.9); methylenetetrahydrofolate dehydrogenase (NADP(+)) (EC 1.5.1.5). Genes: folD (FAZ69_18595, A0A4U1I0L8)
  (6R)-5,10-methenyltetrahydrofolate + H2O = (6R)-10-formyltetrahydrofolate + H(+) [RHEA:23700]
  (6R)-5,10-methylene-5,6,7,8-tetrahydrofolate + NADP(+) = (6R)-5,10-methenyltetrahydrofolate + NADPH [RHEA:22812]
